Transport in Chlorella ohadii (part 6 of 8)
Subsystem of Chlorella Ohadii GEM (fayazsoleymani/c_ohadii_GEM), a genome-scale metabolic model of Chlorella ohadii. It holds 1748 reactions and 177 genes.
The model file names no subsystems; reactions are grouped by the subsystem or pathway that their identifiers have in BiGG, VMH, KEGG or MetaCyc, so a group may be only a fragment of its pathway.

reaction | equation | compartment | EC | gene rule | PMID
RXN-13565No3 | 1.82432e-05 prot_KAI7841210.1 [0] + pmet_RXN-13565 [0] => NADP+ [cytoplasm] + 2 H2O [cytoplasm] + H+ [cytoplasm] + 2 nitric oxide [cytoplasm] + 2 L-citrulline [cytoplasm] | several | - | - | -
RXN-13565No4 | 2.70167e-05 prot_KAI7837984.1 [0] + pmet_RXN-13565 [0] => NADP+ [cytoplasm] + 2 H2O [cytoplasm] + H+ [cytoplasm] + 2 nitric oxide [cytoplasm] + 2 L-citrulline [cytoplasm] | several | - | - | -
RXN-13565No5 | 3.22262e-05 prot_KAI7836192.1 [0] + pmet_RXN-13565 [0] => NADP+ [cytoplasm] + 2 H2O [cytoplasm] + H+ [cytoplasm] + 2 nitric oxide [cytoplasm] + 2 L-citrulline [cytoplasm] | several | - | - | -
CARBODEHYDRAT-RXN_bNo1 | 1.78815e-05 prot_KAI7846013.1 [0] + pmet_CARBODEHYDRAT-RXN [boundary] => | several | - | - | -
CARBODEHYDRAT-RXN_bNo2 | 1.09827e-05 prot_KAI7838875.1 [0] + pmet_CARBODEHYDRAT-RXN [boundary] => | several | - | - | -
CARBODEHYDRAT-RXN_bNo3 | 1.63057e-05 prot_KAI7846014.1 [0] + pmet_CARBODEHYDRAT-RXN [boundary] => | several | - | - | -
CARBODEHYDRAT-RXN_bNo4 | 1.7306e-05 prot_KAI7839446.1 [0] + pmet_CARBODEHYDRAT-RXN [boundary] => | several | - | - | -
MALIC-NADP-RXNNo1 | 4.70331e-06 prot_KAI7837675.1 [0] + pmet_MALIC-NADP-RXN [0] => pyruvate [mitochondrion] + NADPH [mitochondrion] + CO2 [mitochondrion] | several | - | - | -
MALIC-NADP-RXNNo2 | 4.19252e-06 prot_KAI7841211.1 [0] + pmet_MALIC-NADP-RXN [0] => pyruvate [mitochondrion] + NADPH [mitochondrion] + CO2 [mitochondrion] | several | - | - | -
MALIC-NADP-RXNNo3 | 3.66341e-06 prot_KAI7844479.1 [0] + pmet_MALIC-NADP-RXN [0] => pyruvate [mitochondrion] + NADPH [mitochondrion] + CO2 [mitochondrion] | several | - | - | -
MALIC-NADP-RXNNo4 | 2.79514e-06 prot_KAI7836950.1 [0] + pmet_MALIC-NADP-RXN [0] => pyruvate [mitochondrion] + NADPH [mitochondrion] + CO2 [mitochondrion] | several | - | - | -
MALIC-NADP-RXNNo5 | 3.00937e-06 prot_KAI7837077.1 [0] + pmet_MALIC-NADP-RXN [0] => pyruvate [mitochondrion] + NADPH [mitochondrion] + CO2 [mitochondrion] | several | - | - | -
4.3.1.17-RXNNo1 | 1.09322e-05 prot_KAI7838609.1 [0] + pmet_4.3.1.17-RXN [0] => ammonium [cytoplasm] + pyruvate [cytoplasm] | several | - | - | -
4.3.1.17-RXNNo2 | 1.51677e-05 prot_KAI7840796.1 [0] + pmet_4.3.1.17-RXN [0] => ammonium [cytoplasm] + pyruvate [cytoplasm] | several | - | - | -
4.3.1.17-RXNNo3 | 2.24011e-05 prot_KAI7841046.1 [0] + pmet_4.3.1.17-RXN [0] => ammonium [cytoplasm] + pyruvate [cytoplasm] | several | - | - | -
25-DIOXOVALERATE-DEHYDROGENASE-RXNNo1 | 1.57343e-05 prot_KAI7845087.1 [0] + pmet_25-DIOXOVALERATE-DEHYDROGENASE-RXN [0] => 2-oxoglutarate [cytoplasm] + NADPH [cytoplasm] + 2 H+ [cytoplasm] | several | - | - | -
25-DIOXOVALERATE-DEHYDROGENASE-RXNNo2 | 8.33643e-06 prot_KAI7843680.1 [0] + pmet_25-DIOXOVALERATE-DEHYDROGENASE-RXN [0] => 2-oxoglutarate [cytoplasm] + NADPH [cytoplasm] + 2 H+ [cytoplasm] | several | - | - | -
25-DIOXOVALERATE-DEHYDROGENASE-RXNNo3 | 4.83573e-05 prot_KAI7843054.1 [0] + pmet_25-DIOXOVALERATE-DEHYDROGENASE-RXN [0] => 2-oxoglutarate [cytoplasm] + NADPH [cytoplasm] + 2 H+ [cytoplasm] | several | - | - | -
25-DIOXOVALERATE-DEHYDROGENASE-RXNNo4 | 2.41508e-05 prot_KAI7838277.1 [0] + pmet_25-DIOXOVALERATE-DEHYDROGENASE-RXN [0] => 2-oxoglutarate [cytoplasm] + NADPH [cytoplasm] + 2 H+ [cytoplasm] | several | - | - | -
METHYLISOCITRATE-LYASE-RXN_bNo1 | 9.1181e-06 prot_KAI7841087.1 [0] + pmet_METHYLISOCITRATE-LYASE-RXN [boundary] => | several | - | - | -
METHYLISOCITRATE-LYASE-RXN_bNo2 | 7.12796e-06 prot_KAI7841086.1 [0] + pmet_METHYLISOCITRATE-LYASE-RXN [boundary] => | several | - | - | -
RXN-14117No1 | 2.09885e-05 prot_KAI7843152.1 [0] + pmet_RXN-14117 [0] => GTP [cytoplasm] + pyruvate [cytoplasm] | several | - | - | -
RXN-14117No2 | 1.46839e-05 prot_KAI7838140.1 [0] + pmet_RXN-14117 [0] => GTP [cytoplasm] + pyruvate [cytoplasm] | several | - | - | -
RXN-14117No3 | 1.81338e-05 prot_KAI7844624.1 [0] + pmet_RXN-14117 [0] => GTP [cytoplasm] + pyruvate [cytoplasm] | several | - | - | -
RXN-14117No4 | 1.26531e-05 prot_KAI7835500.1 [0] + pmet_RXN-14117 [0] => GTP [cytoplasm] + pyruvate [cytoplasm] | several | - | - | -
RXN-14117No5 | 1.46826e-05 prot_KAI7835791.1 [0] + pmet_RXN-14117 [0] => GTP [cytoplasm] + pyruvate [cytoplasm] | several | - | - | -
RXN-14117No6 | 2.03729e-05 prot_KAI7838787.1 [0] + pmet_RXN-14117 [0] => GTP [cytoplasm] + pyruvate [cytoplasm] | several | - | - | -
ASPDECARBOX-RXNNo1 | 2.91975e-05 prot_KAI7839398.1 [0] + pmet_ASPDECARBOX-RXN [0] => beta-alanine [cytoplasm] + CO2 [cytoplasm] | several | - | - | -
ASPDECARBOX-RXNNo2 | 3.17315e-05 prot_KAI7843098.1 [0] + pmet_ASPDECARBOX-RXN [0] => beta-alanine [cytoplasm] + CO2 [cytoplasm] | several | - | - | -
NITRIC-OXIDE-SYNTHASE-RXNNo1 | 4.10552e-05 prot_KAI7841917.1 [0] + pmet_NITRIC-OXIDE-SYNTHASE-RXN [0] => 3 NADP+ [cytoplasm] + 4 H2O [cytoplasm] + 2 nitric oxide [cytoplasm] + 2 L-citrulline [cytoplasm] | several | - | - | -
NITRIC-OXIDE-SYNTHASE-RXNNo2 | 6.0669e-05 prot_KAI7840338.1 [0] + pmet_NITRIC-OXIDE-SYNTHASE-RXN [0] => 3 NADP+ [cytoplasm] + 4 H2O [cytoplasm] + 2 nitric oxide [cytoplasm] + 2 L-citrulline [cytoplasm] | several | - | - | -
NITRIC-OXIDE-SYNTHASE-RXNNo3 | 1.71887e-05 prot_KAI7841210.1 [0] + pmet_NITRIC-OXIDE-SYNTHASE-RXN [0] => 3 NADP+ [cytoplasm] + 4 H2O [cytoplasm] + 2 nitric oxide [cytoplasm] + 2 L-citrulline [cytoplasm] | several | - | - | -
NITRIC-OXIDE-SYNTHASE-RXNNo4 | 2.70167e-05 prot_KAI7837984.1 [0] + pmet_NITRIC-OXIDE-SYNTHASE-RXN [0] => 3 NADP+ [cytoplasm] + 4 H2O [cytoplasm] + 2 nitric oxide [cytoplasm] + 2 L-citrulline [cytoplasm] | several | - | - | -
NITRIC-OXIDE-SYNTHASE-RXNNo5 | 3.03635e-05 prot_KAI7836192.1 [0] + pmet_NITRIC-OXIDE-SYNTHASE-RXN [0] => 3 NADP+ [cytoplasm] + 4 H2O [cytoplasm] + 2 nitric oxide [cytoplasm] + 2 L-citrulline [cytoplasm] | several | - | - | -
RXN-13564No1 | 3.75477e-05 prot_KAI7841917.1 [0] + pmet_RXN-13564 [0] => 2 Nomega-hydroxy-L-arginine [cytoplasm] + 2 NADP+ [cytoplasm] + 2 H2O [cytoplasm] | several | - | - | -
RXN-13564No2 | 5.54857e-05 prot_KAI7840338.1 [0] + pmet_RXN-13564 [0] => 2 Nomega-hydroxy-L-arginine [cytoplasm] + 2 NADP+ [cytoplasm] + 2 H2O [cytoplasm] | several | - | - | -
RXN-13564No3 | 1.61952e-05 prot_KAI7841210.1 [0] + pmet_RXN-13564 [0] => 2 Nomega-hydroxy-L-arginine [cytoplasm] + 2 NADP+ [cytoplasm] + 2 H2O [cytoplasm] | several | - | - | -
RXN-13564No4 | 2.70167e-05 prot_KAI7837984.1 [0] + pmet_RXN-13564 [0] => 2 Nomega-hydroxy-L-arginine [cytoplasm] + 2 NADP+ [cytoplasm] + 2 H2O [cytoplasm] | several | - | - | -
RXN-13564No5 | 2.86085e-05 prot_KAI7836192.1 [0] + pmet_RXN-13564 [0] => 2 Nomega-hydroxy-L-arginine [cytoplasm] + 2 NADP+ [cytoplasm] + 2 H2O [cytoplasm] | several | - | - | -
SERINE--GLYOXYLATE-AMINOTRANSFERASE-RXNNo1 | 5.86548e-06 prot_KAI7845829.1 [0] + pmet_SERINE--GLYOXYLATE-AMINOTRANSFERASE-RXN [0] => glycine [thylakoidPlastid] + Hydroxypyruvate [thylakoidPlastid] | several | - | - | -
tRXN_OH-PYR_th_mi | Hydroxypyruvate [thylakoidPlastid] => Hydroxypyruvate [mitochondrion] | several | - | - | - Closed in the default model.
SERINE--GLYOXYLATE-AMINOTRANSFERASE-RXNNo2 | 2.24011e-05 prot_KAI7845835.1 [0] + pmet_SERINE--GLYOXYLATE-AMINOTRANSFERASE-RXN [0] => glycine [thylakoidPlastid] + Hydroxypyruvate [thylakoidPlastid] | several | - | - | -
SERINE--GLYOXYLATE-AMINOTRANSFERASE-RXN_bNo1 | 5.86548e-06 prot_KAI7845829.1 [0] + pmet_SERINE--GLYOXYLATE-AMINOTRANSFERASE-RXN [boundary] => | several | - | - | -
SERINE--GLYOXYLATE-AMINOTRANSFERASE-RXN_bNo2 | 2.30779e-05 prot_KAI7845835.1 [0] + pmet_SERINE--GLYOXYLATE-AMINOTRANSFERASE-RXN [boundary] => | several | - | - | -
CARBOXYCYCLOHEXADIENYL-DEHYDRATASE-RXNNo1 | 0.00011676 prot_KAI7844967.1 [0] + pmet_CARBOXYCYCLOHEXADIENYL-DEHYDRATASE-RXN [0] => H2O [chloroplast] + CO2 [chloroplast] + L-phenylalanine [chloroplast] | several | - | - | -
CARBOXYCYCLOHEXADIENYL-DEHYDRATASE-RXNNo2 | 0.000140005 prot_KAI7844968.1 [0] + pmet_CARBOXYCYCLOHEXADIENYL-DEHYDRATASE-RXN [0] => H2O [chloroplast] + CO2 [chloroplast] + L-phenylalanine [chloroplast] | several | - | - | -
RXN-10814_bNo1 | 3.41762e-06 prot_KAI7843901.1 [0] + pmet_RXN-10814 [boundary] => | several | - | - | -
RXN-10814_bNo2 | 1.68327e-06 prot_KAI7841624.1 [0] + pmet_RXN-10814 [boundary] => | several | - | - | -
RXN-10814_bNo3 | 2.61902e-06 prot_KAI7842681.1 [0] + pmet_RXN-10814 [boundary] => | several | - | - | -
RXN-10814_bNo4 | 2.00737e-06 prot_KAI7836238.1 [0] + pmet_RXN-10814 [boundary] => | several | - | - | -
RXN-10814_bNo5 | 5.67909e-06 prot_KAI7844946.1 [0] + pmet_RXN-10814 [boundary] => | several | - | - | -
RXN-10814_bNo6 | 1.03631e-06 prot_KAI7840509.1 [0] + pmet_RXN-10814 [boundary] => | several | - | - | -
SUCCSEMIALDDEHYDROG-RXNNo1 | 8.09192e-06 prot_KAI7843680.1 [0] + pmet_SUCCSEMIALDDEHYDROG-RXN [0] => 2 H+ [mitochondrion] + NADPH [mitochondrion] + succinate [mitochondrion] | several | - | - | -
SUCCSEMIALDDEHYDROG-RXNNo2 | 2.04631e-05 prot_KAI7841070.1 [0] + pmet_SUCCSEMIALDDEHYDROG-RXN [0] => 2 H+ [mitochondrion] + NADPH [mitochondrion] + succinate [mitochondrion] | several | - | - | -
RXN-14120No1 | 9.5346e-06 prot_KAI7845218.1 [0] + pmet_RXN-14120 [0] => ADP [cytoplasm] + ITP [cytoplasm] | several | - | - | -
RXN-14120No2 | 2.37363e-05 prot_KAI7840054.1 [0] + pmet_RXN-14120 [0] => ADP [cytoplasm] + ITP [cytoplasm] | several | - | - | -
RXN-14120No3 | 1.27033e-05 prot_KAI7844367.1 [0] + pmet_RXN-14120 [0] => ADP [cytoplasm] + ITP [cytoplasm] | several | - | - | -
RXN-14120_bNo1 | 1.28401e-05 prot_KAI7845218.1 [0] + pmet_RXN-14120 [boundary] => | several | - | - | -
RXN-14120_bNo2 | 2.71282e-05 prot_KAI7840054.1 [0] + pmet_RXN-14120 [boundary] => | several | - | - | -
RXN-14120_bNo3 | 1.84234e-05 prot_KAI7844367.1 [0] + pmet_RXN-14120 [boundary] => | several | - | - | -
TYROSINE-AMINOTRANSFERASE-RXN_bNo1 | 3.62728e-06 prot_KAI7843901.1 [0] + pmet_TYROSINE-AMINOTRANSFERASE-RXN [boundary] => | several | - | - | -
TYROSINE-AMINOTRANSFERASE-RXN_bNo2 | 1.73413e-06 prot_KAI7841624.1 [0] + pmet_TYROSINE-AMINOTRANSFERASE-RXN [boundary] => | several | - | - | -
TYROSINE-AMINOTRANSFERASE-RXN_bNo3 | 2.39526e-06 prot_KAI7842681.1 [0] + pmet_TYROSINE-AMINOTRANSFERASE-RXN [boundary] => | several | - | - | -
TYROSINE-AMINOTRANSFERASE-RXN_bNo4 | 2.06803e-06 prot_KAI7836238.1 [0] + pmet_TYROSINE-AMINOTRANSFERASE-RXN [boundary] => | several | - | - | -
TYROSINE-AMINOTRANSFERASE-RXN_bNo5 | 5.8507e-06 prot_KAI7844946.1 [0] + pmet_TYROSINE-AMINOTRANSFERASE-RXN [boundary] => | several | - | - | -
TYROSINE-AMINOTRANSFERASE-RXN_bNo6 | 1.06762e-06 prot_KAI7840509.1 [0] + pmet_TYROSINE-AMINOTRANSFERASE-RXN [boundary] => | several | - | - | -
TYROSINE-DECARBOXYLASE-RXNNo1 | 0.000118299 prot_KAI7835366.1 [0] + pmet_TYROSINE-DECARBOXYLASE-RXN [0] => CO2 [cytoplasm] + tyramine [cytoplasm] | several | - | - | -
TYROSINE-DECARBOXYLASE-RXNNo2 | 6.94114e-05 prot_KAI7846406.1 [0] + pmet_TYROSINE-DECARBOXYLASE-RXN [0] => CO2 [cytoplasm] + tyramine [cytoplasm] | several | - | - | -
LCYSDESULF-RXNNo1 | 2.91975e-05 prot_KAI7839042.1 [0] + pmet_LCYSDESULF-RXN [0] => ammonium [cytoplasm] + hydrogen sulfide [cytoplasm] + pyruvate [cytoplasm] | several | - | - | -
LCYSDESULF-RXNNo2 | 6.94303e-05 prot_KAI7845889.1 [0] + pmet_LCYSDESULF-RXN [0] => ammonium [cytoplasm] + hydrogen sulfide [cytoplasm] + pyruvate [cytoplasm] | several | - | - | -
LCYSDESULF-RXNNo3 | 4.50404e-05 prot_KAI7842492.1 [0] + pmet_LCYSDESULF-RXN [0] => ammonium [cytoplasm] + hydrogen sulfide [cytoplasm] + pyruvate [cytoplasm] | several | - | - | -
LCYSDESULF-RXNNo4 | 1.75131e-05 prot_KAI7840160.1 [0] + pmet_LCYSDESULF-RXN [0] => ammonium [cytoplasm] + hydrogen sulfide [cytoplasm] + pyruvate [cytoplasm] | several | - | - | -
LCYSDESULF-RXNNo5 | 2.16801e-05 prot_KAI7841107.1 [0] + pmet_LCYSDESULF-RXN [0] => ammonium [cytoplasm] + hydrogen sulfide [cytoplasm] + pyruvate [cytoplasm] | several | - | - | -
LCYSDESULF-RXNNo6 | 2.85314e-05 prot_KAI7841270.1 [0] + pmet_LCYSDESULF-RXN [0] => ammonium [cytoplasm] + hydrogen sulfide [cytoplasm] + pyruvate [cytoplasm] | several | - | - | -
LCYSDESULF-RXNNo7 | 5.22691e-05 prot_KAI7841308.1 [0] + pmet_LCYSDESULF-RXN [0] => ammonium [cytoplasm] + hydrogen sulfide [cytoplasm] + pyruvate [cytoplasm] | several | - | - | -
NITRATE-REDUCTASE-NADH-RXNNo1 | 9.31495e-07 prot_KAI7840579.1 [0] + pmet_NITRATE-REDUCTASE-NADH-RXN [0] => NAD+ [cytoplasm] + nitrite [cytoplasm] + H2O [cytoplasm] | several | - | - | -
NITRATE-REDUCTASE-NADH-RXNNo2 | 5.88386e-06 prot_KAI7840931.1 [0] + pmet_NITRATE-REDUCTASE-NADH-RXN [0] => NAD+ [cytoplasm] + nitrite [cytoplasm] + H2O [cytoplasm] | several | - | - | -
NITRATE-REDUCTASE-NADPH-RXNNo1 | 9.97326e-07 prot_KAI7840579.1 [0] + pmet_NITRATE-REDUCTASE-NADPH-RXN [0] => NADP+ [cytoplasm] + nitrite [cytoplasm] + H2O [cytoplasm] | several | - | - | -
NITRATE-REDUCTASE-NADPH-RXNNo2 | 6.29969e-06 prot_KAI7840931.1 [0] + pmet_NITRATE-REDUCTASE-NADPH-RXN [0] => NADP+ [cytoplasm] + nitrite [cytoplasm] + H2O [cytoplasm] | several | - | - | -
RXN-15130No1 | 2.37054e-05 prot_KAI7839042.1 [0] + pmet_RXN-15130 [0] => 2-oxobutanoate [cytoplasm] + ammonium [cytoplasm] + L-cysteine [cytoplasm] | several | - | - | -
RXN-15130No2 | 1.80423e-05 prot_KAI7840160.1 [0] + pmet_RXN-15130 [0] => 2-oxobutanoate [cytoplasm] + ammonium [cytoplasm] + L-cysteine [cytoplasm] | several | - | - | -
RXN-15130No3 | 1.47228e-05 prot_KAI7841107.1 [0] + pmet_RXN-15130 [0] => 2-oxobutanoate [cytoplasm] + ammonium [cytoplasm] + L-cysteine [cytoplasm] | several | - | - | -
GLYCEROL-2-DEHYDROGENASE-NADP+-RXNNo1 | 1.50466e-05 prot_KAI7840058.1 [0] + pmet_GLYCEROL-2-DEHYDROGENASE-NADP+-RXN [0] => NADPH [cytoplasm] + H+ [cytoplasm] + dihydroxyacetone [cytoplasm] | several | - | - | -
GLYCEROL-2-DEHYDROGENASE-NADP+-RXNNo2 | 1.98823e-05 prot_KAI7845401.1 [0] + pmet_GLYCEROL-2-DEHYDROGENASE-NADP+-RXN [0] => NADPH [cytoplasm] + H+ [cytoplasm] + dihydroxyacetone [cytoplasm] | several | - | - | -
GLYCEROL-2-DEHYDROGENASE-NADP+-RXNNo3 | 5.30387e-05 prot_KAI7842709.1 [0] + pmet_GLYCEROL-2-DEHYDROGENASE-NADP+-RXN [0] => NADPH [cytoplasm] + H+ [cytoplasm] + dihydroxyacetone [cytoplasm] | several | - | - | -
GLYCEROL-DEHYDROGENASE-NADP+-RXNNo1 | 1.85327e-05 prot_KAI7840058.1 [0] + pmet_GLYCEROL-DEHYDROGENASE-NADP+-RXN [0] => D-glyceraldehyde [cytoplasm] + NADPH [cytoplasm] + H+ [cytoplasm] | several | - | - | -
GLYCEROL-DEHYDROGENASE-NADP+-RXNNo2 | 8.65746e-05 prot_KAI7845264.1 [0] + pmet_GLYCEROL-DEHYDROGENASE-NADP+-RXN [0] => D-glyceraldehyde [cytoplasm] + NADPH [cytoplasm] + H+ [cytoplasm] | several | - | - | -
GLYCEROL-DEHYDROGENASE-NADP+-RXNNo3 | 2.44888e-05 prot_KAI7845401.1 [0] + pmet_GLYCEROL-DEHYDROGENASE-NADP+-RXN [0] => D-glyceraldehyde [cytoplasm] + NADPH [cytoplasm] + H+ [cytoplasm] | several | - | - | -
GLYCEROL-DEHYDROGENASE-NADP+-RXNNo4 | 3.84371e-05 prot_KAI7837710.1 [0] + pmet_GLYCEROL-DEHYDROGENASE-NADP+-RXN [0] => D-glyceraldehyde [cytoplasm] + NADPH [cytoplasm] + H+ [cytoplasm] | several | - | - | -
GLYCEROL-DEHYDROGENASE-NADP+-RXNNo5 | 3.45213e-05 prot_KAI7845228.1 [0] + pmet_GLYCEROL-DEHYDROGENASE-NADP+-RXN [0] => D-glyceraldehyde [cytoplasm] + NADPH [cytoplasm] + H+ [cytoplasm] | several | - | - | -
GLYCEROL-DEHYDROGENASE-NADP+-RXN_bNo1 | 1.56547e-05 prot_KAI7840058.1 [0] + pmet_GLYCEROL-DEHYDROGENASE-NADP+-RXN [boundary] => | several | - | - | -
GLYCEROL-DEHYDROGENASE-NADP+-RXN_bNo2 | 0.000114093 prot_KAI7845264.1 [0] + pmet_GLYCEROL-DEHYDROGENASE-NADP+-RXN [boundary] => | several | - | - | -
GLYCEROL-DEHYDROGENASE-NADP+-RXN_bNo3 | 2.30733e-05 prot_KAI7845401.1 [0] + pmet_GLYCEROL-DEHYDROGENASE-NADP+-RXN [boundary] => | several | - | - | -
GLYCEROL-DEHYDROGENASE-NADP+-RXN_bNo4 | 2.61024e-05 prot_KAI7837710.1 [0] + pmet_GLYCEROL-DEHYDROGENASE-NADP+-RXN [boundary] => | several | - | - | -
GLYCEROL-DEHYDROGENASE-NADP+-RXN_bNo5 | 2.56332e-05 prot_KAI7845228.1 [0] + pmet_GLYCEROL-DEHYDROGENASE-NADP+-RXN [boundary] => | several | - | - | -
RXN-14192No1 | 1.46839e-05 prot_KAI7843152.1 [0] + pmet_RXN-14192 [0] => dATP [cytoplasm] + pyruvate [cytoplasm] | several | - | - | -
RXN-14192No2 | 1.06147e-05 prot_KAI7838140.1 [0] + pmet_RXN-14192 [0] => dATP [cytoplasm] + pyruvate [cytoplasm] | several | - | - | -
RXN-14192No3 | 1.1637e-05 prot_KAI7844624.1 [0] + pmet_RXN-14192 [0] => dATP [cytoplasm] + pyruvate [cytoplasm] | several | - | - | -
RXN-14192No4 | 9.39536e-06 prot_KAI7835500.1 [0] + pmet_RXN-14192 [0] => dATP [cytoplasm] + pyruvate [cytoplasm] | several | - | - | -
RXN-14192No5 | 1.02722e-05 prot_KAI7835791.1 [0] + pmet_RXN-14192 [0] => dATP [cytoplasm] + pyruvate [cytoplasm] | several | - | - | -
RXN-14192No6 | 1.3469e-05 prot_KAI7838787.1 [0] + pmet_RXN-14192 [0] => dATP [cytoplasm] + pyruvate [cytoplasm] | several | - | - | -
RXN-12565_bNo1 | 3.38014e-05 prot_KAI7840879.1 [0] + pmet_RXN-12565 [boundary] => | several | - | - | -
RXN-12565_bNo2 | 5.96497e-05 prot_KAI7844021.1 [0] + pmet_RXN-12565 [boundary] => | several | - | - | -
RXN-12565_bNo3 | 3.4815e-05 prot_KAI7840880.1 [0] + pmet_RXN-12565 [boundary] => | several | - | - | -
RXN-12565_bNo4 | 3.79719e-05 prot_KAI7842236.1 [0] + pmet_RXN-12565 [boundary] => | several | - | - | -
RXN-12565_bNo5 | 5.12644e-05 prot_KAI7843662.1 [0] + pmet_RXN-12565 [boundary] => | several | - | - | -
RXN-12565_bNo6 | 2.90511e-05 prot_KAI7843663.1 [0] + pmet_RXN-12565 [boundary] => | several | - | - | -
RXN-10952No1 | 8.78411e-05 prot_KAI7843873.1 [0] + pmet_RXN-10952 [0] => phosphate [chloroplast] + myo-inositol [chloroplast] | several | - | - | -
RXN-10952No2 | 7.30369e-06 prot_KAI7844648.1 [0] + pmet_RXN-10952 [0] => phosphate [chloroplast] + myo-inositol [chloroplast] | several | - | - | -
RXN-10952No3 | 9.18625e-06 prot_KAI7839287.1 [0] + pmet_RXN-10952 [0] => phosphate [chloroplast] + myo-inositol [chloroplast] | several | - | - | -
2-ISOPROPYLMALATESYN-RXNNo1 | 7.5446e-06 prot_KAI7837049.1 [0] + pmet_2-ISOPROPYLMALATESYN-RXN [0] => H+ [chloroplast] + CoA [chloroplast] + (2S)-2-isopropylmalate [chloroplast] | several | - | - | -
2-ISOPROPYLMALATESYN-RXNNo2 | 2.68299e-05 prot_KAI7837048.1 [0] + pmet_2-ISOPROPYLMALATESYN-RXN [0] => H+ [chloroplast] + CoA [chloroplast] + (2S)-2-isopropylmalate [chloroplast] | several | - | - | -
2-ISOPROPYLMALATESYN-RXNNo3 | 1.86376e-05 prot_KAI7837050.1 [0] + pmet_2-ISOPROPYLMALATESYN-RXN [0] => H+ [chloroplast] + CoA [chloroplast] + (2S)-2-isopropylmalate [chloroplast] | several | - | - | -
2-ISOPROPYLMALATESYN-RXNNo4 | 3.73487e-05 prot_KAI7845120.1 [0] + pmet_2-ISOPROPYLMALATESYN-RXN [0] => H+ [chloroplast] + CoA [chloroplast] + (2S)-2-isopropylmalate [chloroplast] | several | - | - | -
RXN490-3641No1 | 1.43331e-05 prot_KAI7835426.1 [0] + pmet_RXN490-3641 [0] => trans-4-hydroxy-L-proline [extracellular] + CO2 [extracellular] + succinate [extracellular] | several | - | - | -
RXN490-3641No2 | 2.7591e-05 prot_KAI7841722.1 [0] + pmet_RXN490-3641 [0] => trans-4-hydroxy-L-proline [extracellular] + CO2 [extracellular] + succinate [extracellular] | several | - | - | -
RXN490-3641No3 | 3.00797e-05 prot_KAI7844137.1 [0] + pmet_RXN490-3641 [0] => trans-4-hydroxy-L-proline [extracellular] + CO2 [extracellular] + succinate [extracellular] | several | - | - | -
RXN490-3641No4 | 3.95064e-05 prot_KAI7842228.1 [0] + pmet_RXN490-3641 [0] => trans-4-hydroxy-L-proline [extracellular] + CO2 [extracellular] + succinate [extracellular] | several | - | - | -
RXN490-3641No5 | 2.97075e-05 prot_KAI7845460.1 [0] + pmet_RXN490-3641 [0] => trans-4-hydroxy-L-proline [extracellular] + CO2 [extracellular] + succinate [extracellular] | several | - | - | -
RXN490-3641No6 | 2.1744e-05 prot_KAI7843569.1 [0] + pmet_RXN490-3641 [0] => trans-4-hydroxy-L-proline [extracellular] + CO2 [extracellular] + succinate [extracellular] | several | - | - | -
RXN490-3641No7 | 4.71498e-05 prot_KAI7843911.1 [0] + pmet_RXN490-3641 [0] => trans-4-hydroxy-L-proline [extracellular] + CO2 [extracellular] + succinate [extracellular] | several | - | - | -
RXN490-3641No8 | 1.66169e-05 prot_KAI7835432.1 [0] + pmet_RXN490-3641 [0] => trans-4-hydroxy-L-proline [extracellular] + CO2 [extracellular] + succinate [extracellular] | several | - | - | -
RXN490-3641No9 | 5.31121e-05 prot_KAI7836362.1 [0] + pmet_RXN490-3641 [0] => trans-4-hydroxy-L-proline [extracellular] + CO2 [extracellular] + succinate [extracellular] | several | - | - | -
RXN490-3641No10 | 1.47228e-05 prot_KAI7843720.1 [0] + pmet_RXN490-3641 [0] => trans-4-hydroxy-L-proline [extracellular] + CO2 [extracellular] + succinate [extracellular] | several | - | - | -
RXN-9384No1 | 1.86818e-05 prot_KAI7839042.1 [0] + pmet_RXN-9384 [0] => L-homocysteine [cytoplasm] + succinate [cytoplasm] + H+ [cytoplasm] | several | - | - | -
RXN-9384No2 | 1.60169e-05 prot_KAI7840160.1 [0] + pmet_RXN-9384 [0] => L-homocysteine [cytoplasm] + succinate [cytoplasm] + H+ [cytoplasm] | several | - | - | -
RXN-9384No3 | 9.76492e-06 prot_KAI7841107.1 [0] + pmet_RXN-9384 [0] => L-homocysteine [cytoplasm] + succinate [cytoplasm] + H+ [cytoplasm] | several | - | - | -
RXN-9384_bNo1 | 1.70857e-05 prot_KAI7839042.1 [0] + pmet_RXN-9384 [boundary] => | several | - | - | -
RXN-9384_bNo2 | 1.42188e-05 prot_KAI7840160.1 [0] + pmet_RXN-9384 [boundary] => | several | - | - | -
RXN-9384_bNo3 | 1.12625e-05 prot_KAI7841107.1 [0] + pmet_RXN-9384 [boundary] => | several | - | - | -
RXN-8773No1 | 1.56547e-05 prot_KAI7840058.1 [0] + pmet_RXN-8773 [0] => NADP+ [cytoplasm] + xylitol [cytoplasm] | several | - | - | -
RXN-8773No2 | 0.000107498 prot_KAI7845264.1 [0] + pmet_RXN-8773 [0] => NADP+ [cytoplasm] + xylitol [cytoplasm] | several | - | - | -
RXN-8773No3 | 2.30733e-05 prot_KAI7845401.1 [0] + pmet_RXN-8773 [0] => NADP+ [cytoplasm] + xylitol [cytoplasm] | several | - | - | -
RXN-8773No4 | 2.97471e-05 prot_KAI7845228.1 [0] + pmet_RXN-8773 [0] => NADP+ [cytoplasm] + xylitol [cytoplasm] | several | - | - | -
ETHANOLAMINE-KINASE-RXNNo1 | 3.94375e-05 prot_KAI7844619.1 [0] + pmet_ETHANOLAMINE-KINASE-RXN [0] => H+ [cytoplasm] + ADP [cytoplasm] + O-phosphoethanolamine [cytoplasm] | several | - | - | -
tRXN_PHOSPHORYL-ETHANOLAMINE_cy_mi | O-phosphoethanolamine [cytoplasm] => O-phosphoethanolamine [mitochondrion] | several | - | - | -
ETHANOLAMINE-KINASE-RXNNo2 | 5.79028e-05 prot_KAI7845556.1 [0] + pmet_ETHANOLAMINE-KINASE-RXN [0] => H+ [cytoplasm] + ADP [cytoplasm] + O-phosphoethanolamine [cytoplasm] | several | - | - | -
RXN-14160No1 | 0.000130316 prot_KAI7836303.1 [0] + pmet_RXN-14160 [0] => sn-glycerol 3-phosphate [cytoplasm] + H+ [cytoplasm] + ethanolamine [cytoplasm] | several | - | - | -
tRXN_GLYCEROL-3P_cy_en | sn-glycerol 3-phosphate [cytoplasm] => sn-glycerol 3-phosphate [endoplasmicReticulum] | several | - | - | -
tRXN_GLYCEROL-3P_cy_ch | sn-glycerol 3-phosphate [cytoplasm] => sn-glycerol 3-phosphate [chloroplast] | several | - | - | -
RXN-14160No2 | 1.51677e-05 prot_KAI7840588.1 [0] + pmet_RXN-14160 [0] => sn-glycerol 3-phosphate [cytoplasm] + H+ [cytoplasm] + ethanolamine [cytoplasm] | several | - | - | -
RXN-14160No3 | 5.8507e-06 prot_KAI7840589.1 [0] + pmet_RXN-14160 [0] => sn-glycerol 3-phosphate [cytoplasm] + H+ [cytoplasm] + ethanolamine [cytoplasm] | several | - | - | -
RXN-1101No1 | 4.07021e-05 prot_KAI7838215.1 [0] + pmet_RXN-1101 [0] => NADP+ [endoplasmicReticulum] + CoA [endoplasmicReticulum] + 4-coumaraldehyde [endoplasmicReticulum] | several | - | - | -
RXN-1101No2 | 3.06903e-05 prot_KAI7843560.1 [0] + pmet_RXN-1101 [0] => NADP+ [endoplasmicReticulum] + CoA [endoplasmicReticulum] + 4-coumaraldehyde [endoplasmicReticulum] | several | - | - | -
RXN0-5292No1 | 6.57712e-05 prot_KAI7843779.1 [0] + pmet_RXN0-5292 [0] => 2'-deoxycytidine [cytoplasm] + phosphate [cytoplasm] | several | - | - | -
RXN0-5292No2 | 2.10442e-05 prot_KAI7841551.1 [0] + pmet_RXN0-5292 [0] => 2'-deoxycytidine [cytoplasm] + phosphate [cytoplasm] | several | - | - | -
RXN0-5292No3 | 4.34433e-06 prot_KAI7841826.1 [0] + pmet_RXN0-5292 [0] => 2'-deoxycytidine [cytoplasm] + phosphate [cytoplasm] | several | - | - | -
RXN0-5292No4 | 4.9895e-05 prot_KAI7840876.1 [0] + pmet_RXN0-5292 [0] => 2'-deoxycytidine [cytoplasm] + phosphate [cytoplasm] | several | - | - | -
RXN0-5292No5 | 4.34433e-06 prot_KAI7843965.1 [0] + pmet_RXN0-5292 [0] => 2'-deoxycytidine [cytoplasm] + phosphate [cytoplasm] | several | - | - | -
CYSTAUR-RXNNo1 | 2.91975e-05 prot_KAI7839398.1 [0] + pmet_CYSTAUR-RXN [0] => CO2 [cytoplasm] + taurine [cytoplasm] | several | - | - | -
CYSTAUR-RXNNo2 | 3.08008e-05 prot_KAI7843098.1 [0] + pmet_CYSTAUR-RXN [0] => CO2 [cytoplasm] + taurine [cytoplasm] | several | - | - | -
RXN-8772_bNo1 | 1.56547e-05 prot_KAI7840058.1 [0] + pmet_RXN-8772 [boundary] => | several | - | - | -
RXN-8772_bNo2 | 0.000107498 prot_KAI7845264.1 [0] + pmet_RXN-8772 [boundary] => | several | - | - | -
RXN-8772_bNo3 | 2.30733e-05 prot_KAI7845401.1 [0] + pmet_RXN-8772 [boundary] => | several | - | - | -
RXN-8772_bNo4 | 2.97471e-05 prot_KAI7845228.1 [0] + pmet_RXN-8772 [boundary] => | several | - | - | -
SEDOBISALDOL-RXNNo1 | 1.16028e-05 prot_KAI7844816.1 [0] + pmet_SEDOBISALDOL-RXN [0] => D-sedoheptulose 1,7-bisphosphate [chloroplast] | several | - | - | -
SEDOBISALDOL-RXNNo2 | 3.2258e-06 prot_KAI7838012.1 [0] + pmet_SEDOBISALDOL-RXN [0] => D-sedoheptulose 1,7-bisphosphate [chloroplast] | several | - | - | -
SEDOBISALDOL-RXNNo3 | 2.46764e-06 prot_KAI7838013.1 [0] + pmet_SEDOBISALDOL-RXN [0] => D-sedoheptulose 1,7-bisphosphate [chloroplast] | several | - | - | -
SEDOBISALDOL-RXNNo4 | 6.99485e-06 prot_KAI7840511.1 [0] + pmet_SEDOBISALDOL-RXN [0] => D-sedoheptulose 1,7-bisphosphate [chloroplast] | several | - | - | -
SEDOBISALDOL-RXNNo5 | 3.41585e-05 prot_KAI7840764.1 [0] + pmet_SEDOBISALDOL-RXN [0] => D-sedoheptulose 1,7-bisphosphate [chloroplast] | several | - | - | -
SEDOBISALDOL-RXN_bNo1 | 1.70857e-05 prot_KAI7844816.1 [0] + pmet_SEDOBISALDOL-RXN [boundary] => | several | - | - | -
SEDOBISALDOL-RXN_bNo2 | 7.94426e-06 prot_KAI7838012.1 [0] + pmet_SEDOBISALDOL-RXN [boundary] => | several | - | - | -
SEDOBISALDOL-RXN_bNo3 | 6.59055e-06 prot_KAI7838013.1 [0] + pmet_SEDOBISALDOL-RXN [boundary] => | several | - | - | -
SEDOBISALDOL-RXN_bNo4 | 8.87578e-06 prot_KAI7840511.1 [0] + pmet_SEDOBISALDOL-RXN [boundary] => | several | - | - | -
SEDOBISALDOL-RXN_bNo5 | 4.20725e-05 prot_KAI7840764.1 [0] + pmet_SEDOBISALDOL-RXN [boundary] => | several | - | - | -
RXN-14207No1 | 1.51276e-05 prot_KAI7843152.1 [0] + pmet_RXN-14207 [0] => dGTP [cytoplasm] + pyruvate [cytoplasm] | several | - | - | -
RXN-14207No2 | 1.09354e-05 prot_KAI7838140.1 [0] + pmet_RXN-14207 [0] => dGTP [cytoplasm] + pyruvate [cytoplasm] | several | - | - | -
RXN-14207No3 | 1.19887e-05 prot_KAI7844624.1 [0] + pmet_RXN-14207 [0] => dGTP [cytoplasm] + pyruvate [cytoplasm] | several | - | - | -
RXN-14207No4 | 9.67925e-06 prot_KAI7835500.1 [0] + pmet_RXN-14207 [0] => dGTP [cytoplasm] + pyruvate [cytoplasm] | several | - | - | -
RXN-14207No5 | 1.05826e-05 prot_KAI7835791.1 [0] + pmet_RXN-14207 [0] => dGTP [cytoplasm] + pyruvate [cytoplasm] | several | - | - | -
RXN-14207No6 | 1.3876e-05 prot_KAI7838787.1 [0] + pmet_RXN-14207 [0] => dGTP [cytoplasm] + pyruvate [cytoplasm] | several | - | - | -
RXN-10747No1 | 1.307e-05 prot_KAI7839245.1 [0] + pmet_RXN-10747 [0] => hydrogen peroxide [extracellular] + 4-aminobutanal [extracellular] + propane-1,3-diamine [extracellular] | several | - | - | -
RXN-10747No2 | 1.86654e-05 prot_KAI7844576.1 [0] + pmet_RXN-10747 [0] => hydrogen peroxide [extracellular] + 4-aminobutanal [extracellular] + propane-1,3-diamine [extracellular] | several | - | - | -
RXN-10747No3 | 6.14549e-05 prot_KAI7845407.1 [0] + pmet_RXN-10747 [0] => hydrogen peroxide [extracellular] + 4-aminobutanal [extracellular] + propane-1,3-diamine [extracellular] | several | - | - | -
2-KETO-ADIPATE-DEHYDROG-RXNNo1 | 3.13105e-05 prot_KAI7843659.1 [0] + pmet_2-KETO-ADIPATE-DEHYDROG-RXN [0] => CO2 [cytoplasm] + glutaryl-CoA [cytoplasm] + NADH [cytoplasm] | several | - | - | -
2-KETO-ADIPATE-DEHYDROG-RXNNo2 | 2.37124e-05 prot_KAI7838140.1 [0] + pmet_2-KETO-ADIPATE-DEHYDROG-RXN [0] => CO2 [cytoplasm] + glutaryl-CoA [cytoplasm] + NADH [cytoplasm] | several | - | - | -
2-KETO-ADIPATE-DEHYDROG-RXNNo3 | 1.62925e-05 prot_KAI7839906.1 [0] + pmet_2-KETO-ADIPATE-DEHYDROG-RXN [0] => CO2 [cytoplasm] + glutaryl-CoA [cytoplasm] + NADH [cytoplasm] | several | - | - | -
2-KETO-ADIPATE-DEHYDROG-RXNNo4 | 1.10274e-05 prot_KAI7835395.1 [0] + pmet_2-KETO-ADIPATE-DEHYDROG-RXN [0] => CO2 [cytoplasm] + glutaryl-CoA [cytoplasm] + NADH [cytoplasm] | several | - | - | -
2-KETO-ADIPATE-DEHYDROG-RXNNo5 | 2.69804e-05 prot_KAI7843660.1 [0] + pmet_2-KETO-ADIPATE-DEHYDROG-RXN [0] => CO2 [cytoplasm] + glutaryl-CoA [cytoplasm] + NADH [cytoplasm] | several | - | - | -
RXN-14209_bNo1 | 1.29569e-05 prot_KAI7845087.1 [0] + pmet_RXN-14209 [boundary] => | several | - | - | -
RXN-14209_bNo2 | 1.1227e-05 prot_KAI7843680.1 [0] + pmet_RXN-14209 [boundary] => | several | - | - | -
RXN-14209_bNo3 | 4.68979e-05 prot_KAI7843054.1 [0] + pmet_RXN-14209 [boundary] => | several | - | - | -
RXN-14209_bNo4 | 1.67808e-05 prot_KAI7838277.1 [0] + pmet_RXN-14209 [boundary] => | several | - | - | -
PHOSPHASERDECARB-RXNNo1 | 4.02556e-05 prot_KAI7845327.1 [0] + pmet_PHOSPHASERDECARB-RXN [0] => CO2 [mitochondrion] + L-1-PHOSPHATIDYL-ETHANOLAMINE [mitochondrion] | several | - | - | -
PHOSPHASERDECARB-RXNNo2 | 4.81279e-05 prot_KAI7845326.1 [0] + pmet_PHOSPHASERDECARB-RXN [0] => CO2 [mitochondrion] + L-1-PHOSPHATIDYL-ETHANOLAMINE [mitochondrion] | several | - | - | -
RXN66-221No1 | 0.000121874 prot_KAI7835366.1 [0] + pmet_RXN66-221 [0] => CO2 [cytoplasm] + dopamine [cytoplasm] | several | - | - | -
RXN66-221No2 | 7.15087e-05 prot_KAI7846406.1 [0] + pmet_RXN66-221 [0] => CO2 [cytoplasm] + dopamine [cytoplasm] | several | - | - | -
RXN-14143No1 | 6.38421e-05 prot_KAI7843779.1 [0] + pmet_RXN-14143 [0] => 2'-deoxyuridine [cytoplasm] + phosphate [cytoplasm] | several | - | - | -
RXN-14143No2 | 2.10442e-05 prot_KAI7841551.1 [0] + pmet_RXN-14143 [0] => 2'-deoxyuridine [cytoplasm] + phosphate [cytoplasm] | several | - | - | -
RXN-14143No3 | 4.21691e-06 prot_KAI7841826.1 [0] + pmet_RXN-14143 [0] => 2'-deoxyuridine [cytoplasm] + phosphate [cytoplasm] | several | - | - | -
RXN-14143No4 | 4.9895e-05 prot_KAI7840876.1 [0] + pmet_RXN-14143 [0] => 2'-deoxyuridine [cytoplasm] + phosphate [cytoplasm] | several | - | - | -
RXN-14143No5 | 4.34433e-06 prot_KAI7843965.1 [0] + pmet_RXN-14143 [0] => 2'-deoxyuridine [cytoplasm] + phosphate [cytoplasm] | several | - | - | -
RETINAL-DEHYDROGENASE-RXNNo1 | 1.33484e-05 prot_KAI7845087.1 [0] + pmet_RETINAL-DEHYDROGENASE-RXN [0] => 2 H+ [mitochondrion] + NADH [mitochondrion] + all-trans-retinoate [mitochondrion] | several | - | - | -
RETINAL-DEHYDROGENASE-RXNNo2 | 9.94911e-06 prot_KAI7843680.1 [0] + pmet_RETINAL-DEHYDROGENASE-RXN [0] => 2 H+ [mitochondrion] + NADH [mitochondrion] + all-trans-retinoate [mitochondrion] | several | - | - | -
RETINAL-DEHYDROGENASE-RXNNo3 | 4.83573e-05 prot_KAI7843054.1 [0] + pmet_RETINAL-DEHYDROGENASE-RXN [0] => 2 H+ [mitochondrion] + NADH [mitochondrion] + all-trans-retinoate [mitochondrion] | several | - | - | -
RETINAL-DEHYDROGENASE-RXNNo4 | 2.37769e-05 prot_KAI7838277.1 [0] + pmet_RETINAL-DEHYDROGENASE-RXN [0] => 2 H+ [mitochondrion] + NADH [mitochondrion] + all-trans-retinoate [mitochondrion] | several | - | - | -
RXN-1401No1 | 2.21725e-05 prot_KAI7842911.1 [0] + pmet_RXN-1401 [0] => ammonium [cytoplasm] + hydrogen peroxide [cytoplasm] + (indol-3-yl)acetaldehyde [cytoplasm] | several | - | - | -
RXN-1401No2 | 1.3465e-05 prot_KAI7837241.1 [0] + pmet_RXN-1401 [0] => ammonium [cytoplasm] + hydrogen peroxide [cytoplasm] + (indol-3-yl)acetaldehyde [cytoplasm] | several | - | - | -
RXN-1401No3 | 2.30101e-05 prot_KAI7838052.1 [0] + pmet_RXN-1401 [0] => ammonium [cytoplasm] + hydrogen peroxide [cytoplasm] + (indol-3-yl)acetaldehyde [cytoplasm] | several | - | - | -
RXN-1401No4 | 1.14844e-05 prot_KAI7838053.1 [0] + pmet_RXN-1401 [0] => ammonium [cytoplasm] + hydrogen peroxide [cytoplasm] + (indol-3-yl)acetaldehyde [cytoplasm] | several | - | - | -
RXN-1401No5 | 1.70857e-05 prot_KAI7839402.1 [0] + pmet_RXN-1401 [0] => ammonium [cytoplasm] + hydrogen peroxide [cytoplasm] + (indol-3-yl)acetaldehyde [cytoplasm] | several | - | - | -
RXN-1401No6 | 5.67909e-06 prot_KAI7845494.1 [0] + pmet_RXN-1401 [0] => ammonium [cytoplasm] + hydrogen peroxide [cytoplasm] + (indol-3-yl)acetaldehyde [cytoplasm] | several | - | - | -
RXN-1401No7 | 2.32501e-06 prot_KAI7846465.1 [0] + pmet_RXN-1401 [0] => ammonium [cytoplasm] + hydrogen peroxide [cytoplasm] + (indol-3-yl)acetaldehyde [cytoplasm] | several | - | - | -
RXN-1401No8 | 0.000101939 prot_KAI7844054.1 [0] + pmet_RXN-1401 [0] => ammonium [cytoplasm] + hydrogen peroxide [cytoplasm] + (indol-3-yl)acetaldehyde [cytoplasm] | several | - | - | -
RXN-1401No9 | 1.65701e-05 prot_KAI7841213.1 [0] + pmet_RXN-1401 [0] => ammonium [cytoplasm] + hydrogen peroxide [cytoplasm] + (indol-3-yl)acetaldehyde [cytoplasm] | several | - | - | -
RXN-1401No10 | 8.87578e-06 prot_KAI7842303.1 [0] + pmet_RXN-1401 [0] => ammonium [cytoplasm] + hydrogen peroxide [cytoplasm] + (indol-3-yl)acetaldehyde [cytoplasm] | several | - | - | -
RXN-1106No1 | 4.72344e-05 prot_KAI7838215.1 [0] + pmet_RXN-1106 [0] => NADP+ [endoplasmicReticulum] + CoA [endoplasmicReticulum] + coniferaldehyde [endoplasmicReticulum] | several | - | - | -
tRXN_CONIFERYL-ALDEHYDE_en_cy | coniferaldehyde [endoplasmicReticulum] => coniferaldehyde [cytoplasm] | several | - | - | -
RXN-1106No2 | 4.13318e-05 prot_KAI7843560.1 [0] + pmet_RXN-1106 [0] => NADP+ [endoplasmicReticulum] + CoA [endoplasmicReticulum] + coniferaldehyde [endoplasmicReticulum] | several | - | - | -
RXN-1124No1 | 5.01321e-05 prot_KAI7838215.1 [0] + pmet_RXN-1124 [0] => NADP+ [endoplasmicReticulum] + CoA [endoplasmicReticulum] + Sinapaldehyde [endoplasmicReticulum] | several | - | - | -
tRXN_SINAPALDEHYDE_en_cy | Sinapaldehyde [endoplasmicReticulum] => sinapaldehyde [cytoplasm] | several | - | - | - Closed in the default model.
RXN-1124No2 | 4.13318e-05 prot_KAI7843560.1 [0] + pmet_RXN-1124 [0] => NADP+ [endoplasmicReticulum] + CoA [endoplasmicReticulum] + Sinapaldehyde [endoplasmicReticulum] | several | - | - | -
RXN-1124_bNo1 | 2.60429e-05 prot_KAI7838215.1 [0] + pmet_RXN-1124 [boundary] => | several | - | - | -
RXN-1124_bNo2 | 1.69212e-05 prot_KAI7843560.1 [0] + pmet_RXN-1124 [boundary] => | several | - | - | -
1.14.19.1-RXNNo1 | 0.000163699 prot_KAI7836294.1 [0] + pmet_1.14.19.1-RXN [0] => 2 FERRICYTOCHROME-B5 [endoplasmicReticulum] + oleoyl-CoA [endoplasmicReticulum] + 2 H2O [endoplasmicReticulum] | several | - | - | -
1.14.19.1-RXNNo2 | 0.000160617 prot_KAI7845853.1 [0] + pmet_1.14.19.1-RXN [0] => 2 FERRICYTOCHROME-B5 [endoplasmicReticulum] + oleoyl-CoA [endoplasmicReticulum] + 2 H2O [endoplasmicReticulum] | several | - | - | -
THROMBOXANE-A-SYNTHASE-RXNNo1 | 2.1724e-05 prot_KAI7836607.1 [0] + pmet_THROMBOXANE-A-SYNTHASE-RXN [0] => thromboxane A2 [mitochondrion] | several | - | - | -
THROMBOXANE-A-SYNTHASE-RXNNo2 | 5.23883e-05 prot_KAI7837331.1 [0] + pmet_THROMBOXANE-A-SYNTHASE-RXN [0] => thromboxane A2 [mitochondrion] | several | - | - | -
THROMBOXANE-A-SYNTHASE-RXNNo3 | 5.18347e-05 prot_KAI7840956.1 [0] + pmet_THROMBOXANE-A-SYNTHASE-RXN [0] => thromboxane A2 [mitochondrion] | several | - | - | -
THROMBOXANE-A-SYNTHASE-RXNNo4 | 2.05441e-05 prot_KAI7837525.1 [0] + pmet_THROMBOXANE-A-SYNTHASE-RXN [0] => thromboxane A2 [mitochondrion] | several | - | - | -